# Protein homeostasis > protein quality control > ER Quality Control (ERQC) machinery > BiP chaperone system > co-chaperone (P58/ERdj6)

Organism: Oryza brachyantha
Source: MapMan bin assignment (PLAZA 5.0)

Genes assigned to this bin (1):
- LOC102710829 (dnaJ protein P58IPK homolog B)

Identifier: 19.1.1.2.3
Parent bin: Protein homeostasis > protein quality control > ER Quality Control (ERQC) machinery > BiP chaperone system
